MapMan bin: RNA processing > organelle machinery > ribonuclease activities > polynucleotide phosphorylase (PNP)
Species: Saccharum spontaneum
Database: MapMan bin assignment (PLAZA 5.0)
Identifier: 16.11.1.1
Parent bin: RNA processing > organelle machinery > ribonuclease activities

Genes assigned to this bin (2):
- Sspon.04G0008340-1A
- Sspon.02G0042080-1B
